Organism: Solanum tuberosum
Source: MapMan bin assignment (Mercator4 v7, UniTato)

Genes assigned to this bin (3):
- Soltu.DM.01G051450
- Soltu.DM.07G028060
- Soltu.DM.07G028180

MapMan bin: Protein homeostasis > ubiquitin-proteasome system > ubiquitin-fold protein conjugation > CULLIN-based E3 ubiquitin ligase activities > CUL1-based/SCF E3 ubiquitin ligase complexes > F-BOX regulatory substrate adaptor activities > substrate adaptor
Identifier: 19.2.2.12.3.3.30
Parent bin: Protein homeostasis > ubiquitin-proteasome system > ubiquitin-fold protein conjugation > CULLIN-based E3 ubiquitin ligase activities > CUL1-based/SCF E3 ubiquitin ligase complexes > F-BOX regulatory substrate adaptor activities
